Nonribosomal peptide structures - Cohnella cholangitidis
KEGG pathway cchl01054
Organism: Cohnella cholangitidis (Prokaryotes > Bacteria > Bacilli > Cohnella)
Genes are placed on KEGG's reference pathway by orthology. The organism may not use every step.
Only part of this genome's gene assignments is listed here.
Class: Metabolism > Metabolism of terpenoids and polyketides

## Genes
  FPL14_25650: amino acid adenylation domain-containing protein [K16124]
